# Polyketide sugar unit biosynthesis - Xanthomonas prunicola
KEGG pathway xpr00523
Organism: Xanthomonas prunicola (Prokaryotes > Bacteria > other Gammaproteobacteria > Xanthomonas)
Genes are placed on KEGG's reference pathway by orthology. The organism may not use every step.
Class: Metabolism > Metabolism of terpenoids and polyketides

[dTDP-L-Rha biosynthesis, Glc-1P => dTDP-L-Rha (module M00793, complete in this genome)]
1. D-Glucose 1-phosphate => dTDP-glucose. dTTP + D-Glucose 1-phosphate <=> Diphosphate + dTDP-glucose (R02328, EC 2.7.7.24). Catalysed by glucose-1-phosphate thymidylyltransferase: rfbA (MUG10_14005).
2. dTDP-glucose => dTDP-4-oxo-6-deoxy-D-glucose. dTDP-glucose <=> dTDP-4-oxo-6-deoxy-D-glucose + H2O (R06513, EC 4.2.1.46). Catalysed by dTDP-glucose 4,6-dehydratase: rfbB (MUG10_14000).
3. dTDP-4-oxo-6-deoxy-D-glucose <=> dTDP-4-dehydro-beta-L-rhamnose (R06514, EC 5.1.3.13). Catalysed by dTDP-4-dehydrorhamnose 3,5-epimerase: rfbC (MUG10_14010).
4. dTDP-4-dehydro-beta-L-rhamnose => dTDP-L-rhamnose. dTDP-L-rhamnose + NADP+ <=> dTDP-4-dehydro-beta-L-rhamnose + NADPH + H+ (R02777, EC 1.1.1.133). Catalysed by dTDP-4-dehydrorhamnose reductase: rfbD (MUG10_14015).

[Modules complete in this genome]
- dTDP-L-Rha biosynthesis, Glc-1P => dTDP-L-Rha (M00793)
